Phosphatidylcholine biosynthesis in Trichomalopsis sarcophagae

Class: Phospholipid metabolism. Proteins placed by automatic annotation (unreviewed entries).

Other members. Genes: TSAR_006240 (A0A232EQS7)
